NAD(+) biosynthesis in Candidatus Enterococcus wittei

Class: Cofactor biosynthesis. Proteins placed by automatic annotation (unreviewed entries).

Sub-pathway: nicotinate D-ribonucleotide from nicotinate
Step 1 of 1: nicotinate phosphoribosyltransferase (EC 6.3.4.21). Genes: A5844_001994 (A0A242JYA3)
  5-phospho-alpha-D-ribose 1-diphosphate + nicotinate + ATP + H2O = nicotinate beta-D-ribonucleotide + ADP + phosphate + diphosphate [RHEA:36163]

Sub-pathway: deamido-NAD(+) from nicotinate D-ribonucleotide
Step 1 of 1: nicotinate-nucleotide adenylyltransferase (EC 2.7.7.18). Genes: nadD (A5844_002229, A0A242JWZ4)
  nicotinate beta-D-ribonucleotide + ATP + H(+) = deamido-NAD(+) + diphosphate [RHEA:22860]

Sub-pathway: NAD(+) from deamido-NAD(+) (ammonia route)
Step 1 of 1: NAD(+) synthase (EC 6.3.1.5). Genes: nadE (A5844_001993, A0A242JY94)
  deamido-NAD(+) + NH4(+) + ATP = AMP + diphosphate + NAD(+) + H(+) [RHEA:21188]
